Organism: Thermosynechococcus vestitus BP-1. Proteins placed by automatic annotation (unreviewed entries).

Sub-pathway: CoA from (R)-pantothenate
Step 3 of 5: phosphopantothenoylcysteine decarboxylase (EC 4.1.1.36); phosphopantothenate--cysteine ligase (CTP) (EC 6.3.2.5). Genes: coaBC (tll2467, Q8DG57)
  N-[(R)-4-phosphopantothenoyl]-L-cysteine + H(+) = (R)-4'-phosphopantetheine + CO2 [RHEA:16793]
  (R)-4'-phosphopantothenate + L-cysteine + CTP = N-[(R)-4-phosphopantothenoyl]-L-cysteine + CMP + diphosphate + H(+) [RHEA:19397]

Pathway: coenzyme A biosynthesis (cofactor biosynthesis) in Thermosynechococcus vestitus BP-1.
